IL1R1: predicted functional interactions
Reactome functional interaction network. Organism: Homo sapiens.

IL1R1 has a predicted functional interaction (classifier score) with BMPR1A (0.89), PDGFRB (0.88), TNFRSF10B (0.89).